Methylglyoxal degradation in Drosophila willistoni

Class: Secondary metabolite metabolism. Proteins placed by automatic annotation (unreviewed entries).

Other members. Genes: Dwil\GK22016 (Dwil_GK22016, B4MR75)
